Gut microbiome atlas model msp_1116: Primary bile acid biosynthesis
Organism: unclassified Sutterella (metagenomic species pangenome msp_1116)
4 reactions.
The model file names no subsystems; reactions are grouped by the subsystem or pathway that their identifiers have in BiGG, VMH, KEGG or MetaCyc, so a group may be only a fragment of its pathway.

- NADH + H+ + 7alpha-Hydroxy-5beta-cholestan-3-one -> NAD + 5beta-Cholestane-3alpha,7alpha-diol in the cytosol. 3alpha,7alpha-Dihydroxy-5beta-cholestane:NAD+ oxidoreductase (EC 1.1.1.50, 1.1.1.53), no gene assigned.
- NADPH + H+ + 7alpha-Hydroxy-5beta-cholestan-3-one -> NADP + 5beta-Cholestane-3alpha,7alpha-diol in the cytosol. 3alpha,7alpha-Dihydroxy-5beta-cholestane:NADP+ oxidoreductase (EC 1.1.1.50, 1.1.1.53), no gene assigned.
- NADH + H+ + 7alpha,12alpha-Dihydroxy-5beta-cholestan-3-one -> NAD + 3alpha,7alpha,12alpha-Trihydroxycoprostane in the cytosol. 3alpha,7alpha,12alpha-Trihydroxy-5beta-cholestane:NAD+ (EC 1.1.1.50, 1.1.1.53), no gene assigned.
- NADPH + H+ + 7alpha,12alpha-Dihydroxy-5beta-cholestan-3-one -> NADP + 3alpha,7alpha,12alpha-Trihydroxycoprostane in the cytosol. 3alpha,7alpha,12alpha-Trihydroxy-5beta-cholestane:NADP+ (EC 1.1.1.50, 1.1.1.53), no gene assigned.